Pathway: Arginine and proline metabolism - Rothia amarae
KEGG pathway rama00330
Organism: Rothia amarae (Prokaryotes > Bacteria > Actinomycetota > Rothia)
Projected from a reference pathway through KEGG orthologs, so not all of it need apply to this organism.
Only part of this genome's gene assignments is listed here.
Class: Metabolism > Amino acid metabolism

## Proline degradation, proline => glutamate (module M00970, complete in this genome)
1. L-Proline => (S)-1-Pyrroline-5-carboxylate. L-Proline + Quinone <=> (S)-1-Pyrroline-5-carboxylate + Hydroquinone (R01253, EC 1.5.5.2). Catalysed by RHH-type transcriptional regulator, proline utilization regulon repressor / proline dehydrogenase / delta 1-pyrroline-5-carboxylate dehydrogenase: IDM48_07400.
2. (S)-1-Pyrroline-5-carboxylate <=> L-Glutamate 5-semialdehyde. L-Glutamate 5-semialdehyde <=> (S)-1-Pyrroline-5-carboxylate + H2O (R03314). Non-enzymatic.
3. L-Glutamate 5-semialdehyde => L-Glutamate. L-Glutamate 5-semialdehyde + NADP+ + H2O <=> L-Glutamate + NADPH + H+ (R13148, EC 1.2.1.88). Catalysed by RHH-type transcriptional regulator, proline utilization regulon repressor / proline dehydrogenase / delta 1-pyrroline-5-carboxylate dehydrogenase: IDM48_07400.

## Further reactions
  L-Glutamate 5-semialdehyde => L-Glutamate. L-Glutamate 5-semialdehyde + NAD+ + H2O <=> L-Glutamate + NADH + H+ (R00245, EC 1.2.1.88). Catalysed by RHH-type transcriptional regulator, proline utilization regulon repressor / proline dehydrogenase / delta 1-pyrroline-5-carboxylate dehydrogenase: IDM48_07400.
  (S)-1-Pyrroline-5-carboxylate => L-Glutamate. (S)-1-Pyrroline-5-carboxylate + NAD+ + 2 H2O <=> L-Glutamate + NADH + H+ (R00707, EC 1.2.1.88). Catalysed by RHH-type transcriptional regulator, proline utilization regulon repressor / proline dehydrogenase / delta 1-pyrroline-5-carboxylate dehydrogenase: IDM48_07400.
  L-4-Hydroxyglutamate semialdehyde => L-erythro-4-Hydroxyglutamate. L-erythro-4-Hydroxyglutamate + NADH + H+ <=> L-4-Hydroxyglutamate semialdehyde + NAD+ + H2O (R05051, EC 1.2.1.88). Catalysed by RHH-type transcriptional regulator, proline utilization regulon repressor / proline dehydrogenase / delta 1-pyrroline-5-carboxylate dehydrogenase: IDM48_07400.
  L-erythro-4-Hydroxyglutamate => (4R)-4-Hydroxy-2-oxoglutarate. L-erythro-4-Hydroxyglutamate + 2-Oxoglutarate <=> (4R)-4-Hydroxy-2-oxoglutarate + L-Glutamate (R05052, EC 2.6.1.1). Catalysed by aspartate aminotransferase: IDM48_02905.
  L-1-Pyrroline-3-hydroxy-5-carboxylate => L-erythro-4-Hydroxyglutamate. L-1-Pyrroline-3-hydroxy-5-carboxylate + NAD+ + 2 H2O <=> L-erythro-4-Hydroxyglutamate + NADH + H+ (R04444, EC 1.2.1.88). Catalysed by RHH-type transcriptional regulator, proline utilization regulon repressor / proline dehydrogenase / delta 1-pyrroline-5-carboxylate dehydrogenase: IDM48_07400.
  L-1-Pyrroline-3-hydroxy-5-carboxylate => L-erythro-4-Hydroxyglutamate. L-1-Pyrroline-3-hydroxy-5-carboxylate + NADP+ + 2 H2O <=> L-erythro-4-Hydroxyglutamate + NADPH + H+ (R04445, EC 1.2.1.88). Catalysed by RHH-type transcriptional regulator, proline utilization regulon repressor / proline dehydrogenase / delta 1-pyrroline-5-carboxylate dehydrogenase: IDM48_07400.

## Other genes on the map
  speB (IDM48_10530): guanidinobutyrase / D-arginase [K25365; EC 3.5.3.7, 3.5.3.10]

## Modules complete in this genome
  Proline degradation, proline => glutamate (M00970)
